L-lysine biosynthesis via DAP pathway in Thermoplasma volcanium GSS1

Class: Amino-acid biosynthesis. Proteins placed by automatic annotation (unreviewed entries).

Sub-pathway: L-lysine from DL-2,6-diaminopimelate
Step 1 of 1: diaminopimelate decarboxylase (EC 4.1.1.20). Genes: lysA (TVG0827631, Q97AJ0)
  meso-2,6-diaminopimelate + H(+) = L-lysine + CO2 [RHEA:15101]
